Organism: Methanobrevibacter cuticularis. Proteins placed by automatic annotation (unreviewed entries).

Member: lipid II isoglutaminyl synthase (glutamine-hydrolyzing) (EC 6.3.5.13); glutaminase (EC 3.5.1.2). Genes: cobQ_2 (MBCUT_18300, A0A166CZB2)
  beta-D-GlcNAc-(1->4)-Mur2Ac(oyl-L-Ala-gamma-D-Glu-L-Lys-D-Ala-D-Ala)-di-trans,octa-cis-undecaprenyl diphosphate + L-glutamine + ATP + H2O = beta-D-GlcNAc-(1->4)-Mur2Ac(oyl-L-Ala-D-isoglutaminyl-L-Lys-D-Ala-D-Ala)-di-trans,octa-cis-undecaprenyl diphosphate + L-glutamate + ADP + phosphate + H(+) [RHEA:57928]
  L-glutamine + H2O = L-glutamate + NH4(+) [RHEA:15889]
Member: lipid II isoglutaminyl synthase (glutamine-hydrolyzing) (EC 6.3.5.13). Genes: murC_3 (MBCUT_18290, A0A166CKE5)
  beta-D-GlcNAc-(1->4)-Mur2Ac(oyl-L-Ala-gamma-D-Glu-L-Lys-D-Ala-D-Ala)-di-trans,octa-cis-undecaprenyl diphosphate + L-glutamine + ATP + H2O = beta-D-GlcNAc-(1->4)-Mur2Ac(oyl-L-Ala-D-isoglutaminyl-L-Lys-D-Ala-D-Ala)-di-trans,octa-cis-undecaprenyl diphosphate + L-glutamate + ADP + phosphate + H(+) [RHEA:57928]
  beta-D-GlcNAc-(1->4)-Mur2Ac(oyl-L-Ala-gamma-D-O-P-Glu-L-Lys-D-Ala-D-Ala)-di-trans,octa-cis-undecaprenyl diphosphate + NH4(+) = beta-D-GlcNAc-(1->4)-Mur2Ac(oyl-L-Ala-D-isoglutaminyl-L-Lys-D-Ala-D-Ala)-di-trans,octa-cis-undecaprenyl diphosphate + phosphate + H(+) [RHEA:57932]
  beta-D-GlcNAc-(1->4)-Mur2Ac(oyl-L-Ala-gamma-D-Glu-L-Lys-D-Ala-D-Ala)-di-trans,octa-cis-undecaprenyl diphosphate + ATP = beta-D-GlcNAc-(1->4)-Mur2Ac(oyl-L-Ala-gamma-D-O-P-Glu-L-Lys-D-Ala-D-Ala)-di-trans,octa-cis-undecaprenyl diphosphate + ADP [RHEA:59488]

Pathway: peptidoglycan biosynthesis (cell wall biogenesis) in Methanobrevibacter cuticularis.
